Organism: Oryza alta
Source: MapMan bin assignment (PLAZA 5.0)

Genes assigned to this bin (8):
GWHGAZTO024537 GWHGAZTO045015 GWHGAZTO045449 GWHGAZTO074646 GWHGAZTO074647 GWHGAZTO074649 GWHGAZTO092531 GWHGAZTO092931

MapMan bin: Protein biosynthesis > translation elongation > eEF1 aminoacyl-tRNA binding factor activity > eEF1B eEF1A-GDP-recycling complex > component eEF1B-beta/-delta
Identifier: 17.5.1.2.1
Parent bin: Protein biosynthesis > translation elongation > eEF1 aminoacyl-tRNA binding factor activity > eEF1B eEF1A-GDP-recycling complex
